Organism: Fundulus heteroclitus. Proteins placed by automatic annotation (unreviewed entries).

Member: aldose 1-epimerase (EC 5.1.3.3). Genes: ENSFHEG00000011977.1 (A0A3Q2QMX0)
  alpha-D-glucose = beta-D-glucose [RHEA:10264]
  alpha-D-galactose = beta-D-galactose [RHEA:28675]
Member: hexokinase (EC 2.7.1.1); glucokinase (EC 2.7.1.2). Genes: ENSFHEG00000011157.1 (A0A3Q2PAX7), ENSFHEG00000022082.1 (A0A3Q2Q2F7), ENSFHEG00000002913.1 (A0A3Q2Q8Q7)
  D-glucose + ATP = D-glucose 6-phosphate + ADP + H(+) [RHEA:17825]
  a D-hexose + ATP = a D-hexose 6-phosphate + ADP + H(+) [RHEA:22740]
Member: hexokinase (EC 2.7.1.1); glucokinase (EC 2.7.1.2). Genes: ENSFHEG00000006410.1 (A0A146P523), ENSFHEG00000011237.1 (A0A3Q2PB87), ENSFHEG00000022082.1 (A0A3Q2R1F9)
  D-glucose + ATP = D-glucose 6-phosphate + ADP + H(+) [RHEA:17825]
  a D-hexose + ATP = a D-hexose 6-phosphate + ADP + H(+) [RHEA:22740]
  D-fructose + ATP = D-fructose 6-phosphate + ADP + H(+) [RHEA:16125]
Member: hexokinase (EC 2.7.1.1); glucokinase (EC 2.7.1.2). Genes: ENSFHEG00000006791.1 (A0A3Q2SYF3)
  D-glucose + ATP = D-glucose 6-phosphate + ADP + H(+) [RHEA:17825]
  a D-hexose + ATP = a D-hexose 6-phosphate + ADP + H(+) [RHEA:22740]
  D-fructose + ATP = D-fructose 6-phosphate + ADP + H(+) [RHEA:16125]
  D-mannose + ATP = D-mannose 6-phosphate + ADP + H(+) [RHEA:11028]

Pathway: hexose metabolism (carbohydrate metabolism) in Fundulus heteroclitus.
